# Fructose and mannose metabolism - Butyricimonas faecihominis
KEGG pathway bfh00051
Organism: Butyricimonas faecihominis (Prokaryotes > Bacteria > Bacteroidota > Butyricimonas)
The steps and any description are KEGG's general ones. This genome's genes are matched to them by orthology.
Class: Metabolism > Carbohydrate metabolism

GDP-Man biosynthesis, Fru-6P => GDP-Man (module M01000, complete in this genome)
1. D-Fructose 6-phosphate <=> D-Mannose 6-phosphate. D-Mannose 6-phosphate <=> D-Fructose 6-phosphate (R00772, EC 5.3.1.8). Catalysed by mannose-6-phosphate isomerase: F1611_11860.
2. D-Mannose 6-phosphate <=> D-Mannose 1-phosphate (R01818, EC 5.4.2.8). Catalysed by phosphomannomutase: glmM (F1611_04015).
3. D-Mannose 1-phosphate => GDP-mannose. GTP + D-Mannose 1-phosphate <=> Diphosphate + GDP-mannose (R00885, EC 2.7.7.13). Catalysed by mannose-1-phosphate guanylyltransferase: F1611_13850.

Further reactions
D-Fructose => D-Fructose 6-phosphate. ATP + D-Fructose <=> ADP + D-Fructose 6-phosphate (R00760, EC 2.7.1.4). Catalysed by fructokinase: F1611_02340.
D-Fructose 6-phosphate => D-Fructose 1,6-bisphosphate. ATP + D-Fructose 6-phosphate <=> ADP + D-Fructose 1,6-bisphosphate (R00756, EC 2.7.1.11). Catalysed by 6-phosphofructokinase 1: pfkA (F1611_10355); ATP-dependent phosphofructokinase / diphosphate-dependent phosphofructokinase: F1611_11550.
D-Fructose 1,6-bisphosphate => D-Fructose 6-phosphate. D-Fructose 1,6-bisphosphate + H2O <=> D-Fructose 6-phosphate + Orthophosphate (R00762, EC 3.1.3.11). Catalysed by fructose-1,6-bisphosphatase I: F1611_14775.
D-Fructose 6-phosphate <=> D-Fructose 1,6-bisphosphate. Diphosphate + D-Fructose 6-phosphate <=> Orthophosphate + D-Fructose 1,6-bisphosphate (R00764, EC 2.7.1.90). Catalysed by ATP-dependent phosphofructokinase / diphosphate-dependent phosphofructokinase: F1611_11550.
D-Fructose 1,6-bisphosphate <=> D-Glyceraldehyde 3-phosphate. D-Fructose 1,6-bisphosphate <=> Glycerone phosphate + D-Glyceraldehyde 3-phosphate (R01068, EC 4.1.2.13). Catalysed by fructose-bisphosphate aldolase, class II: F1611_18920; fructose-bisphosphate aldolase, class I: F1611_02415.
D-Glyceraldehyde 3-phosphate <=> Glycerone phosphate (R01015, EC 5.3.1.1). Catalysed by triosephosphate isomerase (TIM): F1611_08315.
D-Fructose 1-phosphate <=> Glycerone phosphate + D-Glyceraldehyde (R02568, EC 4.1.2.13). Catalysed by fructose-bisphosphate aldolase, class II: F1611_18920; fructose-bisphosphate aldolase, class I: F1611_02415.
D-Allose 6-phosphate <=> D-Allulose 6-phosphate (R09030, EC 5.3.1.6). Catalysed by ribose 5-phosphate isomerase B: rpiB (F1611_18520).

Modules complete in this genome
GDP-Man biosynthesis, Fru-6P => GDP-Man (M01000)
